Pathway: Ribosome - Sphingobacterium faecium
KEGG pathway sfae03010
Organism: Sphingobacterium faecium (Prokaryotes > Bacteria > Bacteroidota > Sphingobacterium)
Genes are placed on KEGG's reference pathway by orthology. The organism may not use every step.
Class: Genetic Information Processing > Translation

Genes:
* MUK51_00900: 16S ribosomal RNA [K01977]
* MUK51_04315: 16S ribosomal RNA [K01977]
* MUK51_13560: 16S ribosomal RNA [K01977]
* MUK51_14695: 16S ribosomal RNA [K01977]
* MUK51_16055: 16S ribosomal RNA [K01977]
* MUK51_16080: 16S ribosomal RNA [K01977]
* MUK51_18515: 16S ribosomal RNA [K01977]
* MUK51_18575: 16S ribosomal RNA [K01977]
* MUK51_00915: 23S ribosomal RNA [K01980]
* MUK51_04330: 23S ribosomal RNA [K01980]
* MUK51_13545: 23S ribosomal RNA [K01980]
* MUK51_14680: 23S ribosomal RNA [K01980]
* MUK51_16040: 23S ribosomal RNA [K01980]
* MUK51_16065: 23S ribosomal RNA [K01980]
* MUK51_18530: 23S ribosomal RNA [K01980]
* MUK51_18590: 23S ribosomal RNA [K01980]
* rrf (MUK51_00920): 5S ribosomal RNA [K01985]
* rrf (MUK51_04335): 5S ribosomal RNA [K01985]
* rrf (MUK51_13540): 5S ribosomal RNA [K01985]
* rrf (MUK51_14675): 5S ribosomal RNA [K01985]
* rrf (MUK51_16035): 5S ribosomal RNA [K01985]
* rrf (MUK51_16060): 5S ribosomal RNA [K01985]
* rrf (MUK51_18535): 5S ribosomal RNA [K01985]
* rrf (MUK51_18595): 5S ribosomal RNA [K01985]
* rrf (MUK51_18600): 5S ribosomal RNA [K01985]
* rpsA (MUK51_14165): 30S ribosomal protein S1 [K02945]
* rpsB (MUK51_01320): 30S ribosomal protein S2 [K02967]
* rpsC (MUK51_16575): 30S ribosomal protein S3 [K02982]
* rpsD (MUK51_16475): 30S ribosomal protein S4 [K02986]
* rpsE (MUK51_16520): 30S ribosomal protein S5 [K02988]
* rpsF (MUK51_11520): 30S ribosomal protein S6 [K02990]
* rpsG (MUK51_02290): 30S ribosomal protein S7 [K02992]
* rpsH (MUK51_16535): 30S ribosomal protein S8 [K02994]
* rpsI (MUK51_01325): 30S ribosomal protein S9 [K02996]
* rpsJ (MUK51_02280): 30S ribosomal protein S10 [K02946]
* rpsK (MUK51_16480): 30S ribosomal protein S11 [K02948]
* rpsL (MUK51_02295): 30S ribosomal protein S12 [K02950]
* rpsM (MUK51_16485): 30S ribosomal protein S13 [K02952]
* rpsN (MUK51_16540): 30S ribosomal protein S14 [K02954]
* rpsO (MUK51_15565): 30S ribosomal protein S15 [K02956]
* MUK51_20770: 30S ribosomal protein S16 [K02959]
* rpsQ (MUK51_16560): 30S ribosomal protein S17 [K02961]
* rpsR (MUK51_11525): 30S ribosomal protein S18 [K02963]
* rpsS (MUK51_16585): 30S ribosomal protein S19 [K02965]
* rpsT (MUK51_14575): 30S ribosomal protein S20 [K02968]
* rpsU (MUK51_05405): 30S ribosomal protein S21 [K02970]
* rplA (MUK51_14720): 50S ribosomal protein L1 [K02863]
* rplB (MUK51_16590): 50S ribosomal protein L2 [K02886]
* rplC (MUK51_16605): 50S ribosomal protein L3 [K02906]
* rplD (MUK51_16600): 50S ribosomal protein L4 [K02926]
* rplE (MUK51_16545): 50S ribosomal protein L5 [K02931]
* rplF (MUK51_16530): 50S ribosomal protein L6 [K02933]
* rplI (MUK51_11530): 50S ribosomal protein L9 [K02939]
* rplJ (MUK51_14715): 50S ribosomal protein L10 [K02864]
* rplK (MUK51_14725): 50S ribosomal protein L11 [K02867]
* rplL (MUK51_14710): 50S ribosomal protein L7/L12 [K02935]
* rplM (MUK51_01330): 50S ribosomal protein L13 [K02871]
* rplN (MUK51_16555): 50S ribosomal protein L14 [K02874]
* rplO (MUK51_16510): 50S ribosomal protein L15 [K02876]
* rplP (MUK51_16570): 50S ribosomal protein L16 [K02878]
* rplQ (MUK51_16465): 50S ribosomal protein L17 [K02879]
* rplR (MUK51_16525): 50S ribosomal protein L18 [K02881]
* rplS (MUK51_01700): 50S ribosomal protein L19 [K02884]
* rplT (MUK51_11605): 50S ribosomal protein L20 [K02887]
* rplU (MUK51_12710): 50S ribosomal protein L21 [K02888]
* rplV (MUK51_16580): 50S ribosomal protein L22 [K02890]
* rplW (MUK51_16595): 50S ribosomal protein L23 [K02892]
* rplX (MUK51_16550): 50S ribosomal protein L24 [K02895]
* MUK51_00725: 50S ribosomal protein L25/general stress protein Ctc [K02897]
* rpmA (MUK51_12705): 50S ribosomal protein L27 [K02899]
* rpmB (MUK51_17875): 50S ribosomal protein L28 [K02902]
* rpmC (MUK51_16565): 50S ribosomal protein L29 [K02904]
* rpmD (MUK51_16515): 50S ribosomal protein L30 [K02907]
* MUK51_13115: type
* rpmF (MUK51_14910): 50S ribosomal protein L32 [K02911]
* rpmG (MUK51_17870): 50S ribosomal protein L33 [K02913]
* rpmH (MUK51_14220): 50S ribosomal protein L34 [K02914]
* rpmI (MUK51_11610): 50S ribosomal protein L35 [K02916]
* rpmJ (MUK51_16490): 50S ribosomal protein L36 [K02919]
